# Protein biosynthesis > translation initiation > Pre-Initiation Complex (PIC) module > eIF3 mRNA-to-PIC binding complex > component eIF3f

Organism: Brachypodium distachyon
Source: MapMan bin assignment (PLAZA 5.0)

Genes assigned to this bin (1):
- LOC100836953 (eukaryotic translation initiation factor 3 subunit F)

Identifier: 17.4.1.3.6
Parent bin: Protein biosynthesis > translation initiation > Pre-Initiation Complex (PIC) module > eIF3 mRNA-to-PIC binding complex
